L-proline biosynthesis in Photobacterium aquimaris

Class: Amino-acid biosynthesis. Proteins placed by automatic annotation (unreviewed entries).

Sub-pathway: L-glutamate 5-semialdehyde from L-glutamate
Step 1 of 2: glutamate 5-kinase (EC 2.7.2.11). Genes: proB (PAQU9191_00047, A0A1B8I0P1)
  L-glutamate + ATP = L-glutamyl 5-phosphate + ADP [RHEA:14877]
Step 2 of 2: glutamate-5-semialdehyde dehydrogenase (EC 1.2.1.41). Genes: proA (PAQU9191_00048, A0A1Y6KS07)
  L-glutamate 5-semialdehyde + phosphate + NADP(+) = L-glutamyl 5-phosphate + NADPH + H(+) [RHEA:19541]

Sub-pathway: L-proline from L-glutamate 5-semialdehyde
Step 1 of 1: pyrroline-5-carboxylate reductase (EC 1.5.1.2). Genes: proC (PAQU9191_02578, A0A1Y6KYX9)
  L-proline + NADP(+) = (S)-1-pyrroline-5-carboxylate + NADPH + 2 H(+) [RHEA:14109]
  L-proline + NAD(+) = (S)-1-pyrroline-5-carboxylate + NADH + 2 H(+) [RHEA:14105]
